Organism: Zea mays
Source: MapMan bin assignment (MapMan store resource 537)

Proteolytic core component ClpP1/3-6 (6):
clpP, LOC100282832, LOC100194286, grmzm5g804708, LOC100272517, LOC103634566

Non-proteolytic core component ClpR (3):
- LOC100274001 (ATP-dependent Clp protease proteolytic subunit)
- LOC100272400 (uncharacterized LOC100272400)
- LOC100282645 (ATP-dependent Clp protease proteolytic subunit)

Plant-specific stabilizing component ClpT (2):
LOC100274511, LOC100281862

Chaperone component ClpC (3):
LOC100383416 LOC100502219 LOC103641592

Chaperone component ClpD (2):
- LOC100383428 (Chaperone protein ClpD chloroplastic)
- LOC100383653 (Chaperone protein ClpD chloroplastic)

Adaptor component ClpS (2):
LOC100281931, LOC100284003

Adaptor component ClpF (1):
LOC100280211

MapMan bin: Protein homeostasis > proteolysis > serine-type peptidase activities > chloroplast Clp-type protease complex
Identifier: 19.4.2.9
Parent bin: Protein homeostasis > proteolysis > serine-type peptidase activities
Child terms with annotated genes: Protein homeostasis > proteolysis > serine-type peptidase activities > chloroplast Clp-type protease complex > proteolytic core component ClpP1/3-6 (6); Protein homeostasis > proteolysis > serine-type peptidase activities > chloroplast Clp-type protease complex > non-proteolytic core component ClpR (3); Protein homeostasis > proteolysis > serine-type peptidase activities > chloroplast Clp-type protease complex > plant-specific stabilizing component ClpT (2); Protein homeostasis > proteolysis > serine-type peptidase activities > chloroplast Clp-type protease complex > chaperone component ClpC (3); Protein homeostasis > proteolysis > serine-type peptidase activities > chloroplast Clp-type protease complex > chaperone component ClpD (2); Protein homeostasis > proteolysis > serine-type peptidase activities > chloroplast Clp-type protease complex > adaptor component ClpS (2); Protein homeostasis > proteolysis > serine-type peptidase activities > chloroplast Clp-type protease complex > adaptor component ClpF (1)
